EMBL GEMs Ferrimonas futtsuensis DSM 18154: Nitrogen metabolism
Organism: Ferrimonas futtsuensis DSM 18154
11 reactions and 14 genes.
The model file names no subsystems; reactions are grouped by the subsystem or pathway that their identifiers have in BiGG, VMH, KEGG or MetaCyc, so a group may be only a fragment of its pathway.

1. Allantoinase, EC 3.5.2.5
   Allantoin + H2O -> Allantoate + H+  (cytosol)
   Genes: WP_028109574.1

2. Carbamate kinase, EC 2.7.2.2
   ATP + CO2 + Ammonium <-> ADP + Carbamoyl phosphate + 2 H+  (cytosol)
   Genes: WP_028108767.1

3. NADH:flavorubredoxin oxidoreductase, EC 1.7.1.14
   H+ + NADH + 2 Nitric oxide -> H2O + Nitrous oxide + NAD+  (cytosol)
   Genes: WP_028108368.1 and WP_028108369.1

4. Nitrous oxide reductase (nadh), EC 1.7.99.6
   H+ + Nitrous oxide + NADH -> H2O + NAD+ + Nitrogen  (cytosol)
   Genes: WP_028110912.1

5. Nitrate reductase (Ubiquinol-8)
   Ubiquinol-8 [cytosol] + Nitrate [periplasm] -> Ubiquinone-8 [cytosol] + H2O [periplasm] + Nitrite [periplasm]
   Genes: WP_028108856.1 and WP_028108858.1 and WP_035385144.1

6. Nitrite Reductase (Ubiquinole-8, periplasm)
   3 Ubiquinol-8 [cytosol] + 2 H+ [periplasm] + Nitrite [periplasm] -> 3 Ubiquinone-8 [cytosol] + 2 H2O [periplasm] + Ammonium [periplasm]
   Genes: WP_028107867.1 and WP_035384940.1 and WP_035384941.1 and WP_051216120.1

7. Nitrite Reductase (Menaquinole-8, periplasm)
   3 Menaquinol 8 [cytosol] + 2 H+ [periplasm] + Nitrite [periplasm] -> 3 Menaquinone 8 [cytosol] + 2 H2O [periplasm] + Ammonium [periplasm]
   Genes: WP_028107867.1 and WP_035384940.1 and WP_035384941.1 and WP_051216120.1

8. Nitrate reductase (Menaquinol-8) (periplasm), EC 1.7.99.4
   Menaquinol 8 [cytosol] + Nitrate [periplasm] -> Menaquinone 8 [cytosol] + H2O [periplasm] + Nitrite [periplasm]
   Genes: WP_028108856.1 and WP_028108858.1 and WP_035385144.1

9. Nitric Oxide reductase (cytochrome b) periplasmic
   Menaquinol 8 [cytosol] + 2 Nitric oxide [periplasm] -> Menaquinone 8 [cytosol] + H2O [periplasm] + Nitrous oxide [periplasm]
   Genes: WP_028110731.1

10. Tyramine:oxygen oxidoreductase(deaminating)(flavin-containing) (periplasm), EC 1.4.99.4
   H2O + O2 + Tyramine -> 4-Hydroxyphenylacetaldehyde + Hydrogen peroxide + Ammonium  (periplasm)

11. Ureidoglycolate hydrolase, EC 3.5.3.19
   2 H+ + H2O + (-)-Ureidoglycolate -> CO2 + Glyoxylate + 2 Ammonium  (cytosol)
   Genes: WP_028107953.1

Genes: WP_028109574.1, WP_028108767.1, WP_028110912.1, WP_028108368.1, WP_028108369.1, WP_028108856.1, WP_028108858.1, WP_035385144.1, WP_028110731.1, WP_028107867.1, WP_035384940.1, WP_035384941.1, WP_051216120.1, WP_028107953.1